Pantothenate/CoA biosynthesis in Geotalea uraniireducens Rf4

Genome GCF_000016745.1 (Thermodesulfobacteriota); 8 of 13 orthologous groups present.

- PanB, Ketopantoate hydroxymethyltransferase (COG0413; EC 2.1.2.11): GURA_RS10540 (WP_011938970.1, 267 aa)
  (6R)-5,10-methylene-5,6,7,8-tetrahydrofolate + 3-methyl-2-oxobutanoate + H2O = 2-dehydropantoate + (6S)-5,6,7,8-tetrahydrofolate
- PanE, Ketopantoate reductase (COG1893; EC 1.1.1.169): GURA_RS11315 (WP_011939109.1, 305 aa)
  (R)-pantoate + NADP(+) = 2-dehydropantoate + NADPH + H(+)
- PanD, Aspartate 1-decarboxylase (COG0853; EC 4.1.1.11): GURA_RS10550 (WP_011938972.1, 132 aa)
  L-aspartate + H(+) = beta-alanine + CO2
- GadA, Aspartate 1-decarboxylase (COG0076; EC 4.1.1.11): GURA_RS04820 (WP_011937881.1, 1193 aa)
  L-aspartate + H(+) = beta-alanine + CO2
- PanC, Pantothenate synthetase (pantoate--beta-alanine ligase, AMP-forming) (COG0414; EC 6.3.2.1): GURA_RS10545 (WP_011938971.1, 282 aa)
  (R)-pantoate + beta-alanine + ATP = (R)-pantothenate + AMP + diphosphate + H(+)
- CoaBC, Phosphopantothenoylcysteine synthetase (COG0452; EC 4.1.1.36;EC 6.3.2.5): GURA_RS14895 (WP_011939768.1, 403 aa)
  N-[(R)-4-phosphopantothenoyl]-L-cysteine + H(+) = (R)-4'-phosphopantetheine + CO2; (R)-4'-phosphopantothenate + L-cysteine + CTP = N-[(R)-4-phosphopantothenoyl]-L-cysteine + CMP + diphosphate + H(+)
- CoaD, Phosphopantetheine adenylyltransferase (COG0669; EC 2.7.7.3): GURA_RS12730 (WP_011939365.1, 162 aa)
  (R)-4'-phosphopantetheine + ATP + H(+) = 3'-dephospho-CoA + diphosphate
- CoaE, Dephospho-CoA kinase (COG0237; EC 2.7.1.24): GURA_RS18565 (WP_041245553.1, 203 aa)
  3'-dephospho-CoA + ATP = ADP + CoA + H(+)
Not found in this genome: aPPS (COG1701), CoaA (COG1072), PanK (COG5146), PoK (COG1829), CAB4 (COG1019)
